EMBL GEMs Kriegella aquimaris DSM 19886: Glutamate metabolism
Organism: Kriegella aquimaris DSM 19886
6 reactions and 9 genes.
The model file names no subsystems; reactions are grouped by the subsystem or pathway that their identifiers have in BiGG, VMH, KEGG or MetaCyc, so a group may be only a fragment of its pathway.

1. Glutaminase, EC 6.3.5.5
   L-Glutamine + H2O -> L-Glutamate + Ammonium  (periplasm)
   Genes: WP_089894722.1

2. Glutamine synthetase, EC 6.3.1.2
   ATP + L-Glutamate + Ammonium -> ADP + L-Glutamine + H+ + Phosphate  (cytosol)
   Genes: WP_089895118.1 or WP_089895120.1

3. Glutaminase, EC 6.3.5.5
   L-Glutamine + H2O -> L-Glutamate + Ammonium  (cytosol)
   Genes: WP_089887415.1 or WP_089895489.1

4. Glutamate dehydrogenase  NAD, EC 1.4.1.4
   L-Glutamate + H2O + NAD+ -> 2-Oxoglutarate + H+ + NADH + Ammonium  (cytosol)
   Genes: WP_089886647.1 or WP_089887965.1

5. Glutamate dehydrogenase (NADP), EC 1.4.1.4
   L-Glutamate + H2O + NADP+ <-> 2-Oxoglutarate + H+ + NADPH + Ammonium  (cytosol)
   Genes: WP_089886647.1 or WP_089887965.1

6. Glutamate synthase (NADPH), EC 1.4.1.13
   2-Oxoglutarate + L-Glutamine + H+ + NADPH -> 2 L-Glutamate + NADP+  (cytosol)
   Genes: WP_089888780.1 and WP_089888782.1

Genes: WP_089895118.1, WP_089895120.1, WP_089886647.1, WP_089887965.1, WP_089887415.1, WP_089895489.1, WP_089894722.1, WP_089888780.1, WP_089888782.1